Lanosterol biosynthesis in Saccharomyces arboricola H-6

Class: Terpene metabolism. Proteins placed by automatic annotation (unreviewed entries).

Sub-pathway: lanosterol from farnesyl diphosphate
Step 1 of 3: squalene synthase (EC 2.5.1.21). Genes: SU7_1540 (J8Q155)
  2 (2E,6E)-farnesyl diphosphate + NADH + H(+) = squalene + 2 diphosphate + NAD(+) [RHEA:32299]
  2 (2E,6E)-farnesyl diphosphate + NADPH + H(+) = squalene + 2 diphosphate + NADP(+) [RHEA:32295]
Step 2 of 3: squalene monooxygenase (EC 1.14.14.17). Genes: SU7_1312 (J8Q4I7)
  squalene + reduced [NADPH--hemoprotein reductase] + O2 = (S)-2,3-epoxysqualene + oxidized [NADPH--hemoprotein reductase] + H2O + H(+) [RHEA:25282]
